plastoquinol-9 biosynthesis I

Organism: Zea mays CML52
Source: MaizeGDB_E2P2_CML52 E2P2 pathway table (computationally predicted pathway/genome database)

Identifier: PWY-1581
Synonyms: plastoquinone biosynthesis I; plastoquinone-9 biosynthesis I; plastoquinol biosynthesis I
Pathway class: Plastoquinol Biosynthesis
Evidence in the reference record: computational, experimental
References: PMID 11959123, 20400515

Summary (from the reference record of this pathway):
Plastoquinone, like ubiquinone, is a benzoquinone electron carrier. Plastoquinone is a member of the photosynthetic electron transport chain and is also a cofactor involved in the desaturation of phytoene in the synthesis of carotenoid, a photosynthetic pigment. It is found in higher plants, cyanobacteria and red, brown and green algae. Plastoquinone was isolated originally in in 1946 from alfalfa, but was not identified at the time. It was rediscovered in 1959 and its structure described in the same year (see [PMID 7022156]). The pathway for the biosynthesis of plastoquinone in plants starts with 3-(4-hydroxyphenyl)pyruvate, which is converted to homogentisate. homogentisate is a branching point in the formation of plastoquinones and tocopherols. The committed step in plastoquinone biosynthesis is condensation of homogentisate and all-trans-nonaprenyl diphosphate, which is catalyzed by homogentisate solanyltransferase. A different enzyme (homogentisate phytyltransferase) catalyzes the condensation of homogentisate with phytyl diphosphate, the committed step for biosynthesis of tocopherols (see vitamin E biosynthesis (tocopherols)). There is some indication that the pathway for plastoquinone biosynthesis in cyanobacteria may be different than that of plants. Inactivation of the cyanobacterial MONOMER-13901, which catalyzes the conversion of 3-(4-hydroxyphenyl)pyruvate to homogentisate, while abolishing tocopherol biosynthesis, had no effect on the synthesis of plastoquinone [PMID 12123828]. This finding suggests that plastoquinone may be synthesized in cyanobacteria by a different pathway. However, such an alternative pathway has not been described.

Reactions in order:
1. 3-(4-hydroxyphenyl)pyruvate + dioxygen => CO2 + homogentisate (EC 1.13.11.27; 4-HYDROXYPHENYLPYRUVATE-DIOXYGENASE-RXN)
   enzyme: 4-hydroxyphenylpyruvate dioxygenase, encoded by Zm00019ab222650, Zm00019ab292700
2. all-trans-nonaprenyl diphosphate + homogentisate + H+ => 2-methyl-6-all-trans-nonaprenyl-1,4-benzoquinol + CO2 + diphosphate (EC 2.5.1.117; RXN-2761)
   enzyme: homogentisate solanesyltransferase, encoded by Zm00019ab041950, Zm00019ab090790, Zm00019ab104480, Zm00019ab237890, Zm00019ab408480
3. S-adenosyl-L-methionine + 2-methyl-6-all-trans-nonaprenyl-1,4-benzoquinol => plastoquinol-9 + S-adenosyl-L-homocysteine + H+ (EC 2.1.1.295; RXN-2762)
   enzyme: 2-methyl-6-phytyl-1,4-hydroquinone methyltransferase, encoded by Zm00019ab031500

Genes (8): Zm00019ab222650, Zm00019ab292700, Zm00019ab041950, Zm00019ab090790, Zm00019ab104480, Zm00019ab237890, Zm00019ab408480, Zm00019ab031500
